Organism: Camptotheca acuminata
Source: CacuminataCyc enzyme list, placed on PMN pathways by enzyme name (computationally predicted pathway/genome database)

Steps:
1. L-aspartate + 2-oxoglutarate <=> oxaloacetate + L-glutamate (EC 2.6.1.1)
   enzyme: aspartate transaminase, encoded by CACGENE25683, CACGENE09110, CACGENE09702, CACGENE10509, CACGENE11629, CACGENE13461, CACGENE00158, CACGENE24223, CACGENE05925
2. oxaloacetate + NADH + H+ <=> (S)-malate + NAD+ (EC 1.1.1.37)
   enzyme: malate dehydrogenase, encoded by CACGENE10413, CACGENE10899, CACGENE12052, CACGENE13123, CACGENE13422, CACGENE14954, CACGENE16664, CACGENE16692, CACGENE22431, CACGENE23331, CACGENE23368, CACGENE04205, CACGENE24505, CACGENE05480, CACGENE06700, CACGENE06701, CACGENE06702, CACGENE06909

Genes (27): CACGENE25683, CACGENE09110, CACGENE09702, CACGENE10509, CACGENE11629, CACGENE13461, CACGENE00158, CACGENE24223, CACGENE05925, CACGENE10413, CACGENE10899, CACGENE12052, CACGENE13123, CACGENE13422, CACGENE14954, CACGENE16664, CACGENE16692, CACGENE22431, CACGENE23331, CACGENE23368, CACGENE04205, CACGENE24505, CACGENE05480, CACGENE06700, CACGENE06701, CACGENE06702, CACGENE06909

The pathway described above is: L-aspartate degradation II

Identifier: MALATE-ASPARTATE-SHUTTLE-PWY
Pathway class: Generation of Precursor Metabolites and Energy
Evidence in the reference record: computational

Summary (from the reference record of this pathway):
In this eukaryotic route of aspartate degradation, aspartate is converted to malate as part of the reversible malate-aspartate shuttle. This pathway spans the mitochondrial and cytoplasmic spaces, transferring reducing equivalents across the mitochondrial membrane. It is one of several shuttle mechanisms used to transfer electrons from cytosolic NADH produced by glycolysis into the mitochondrion, because NADH itself cannot cross the inner mitochondrial membrane. Inside the mitochondrion, NADH can be oxidized by the electron transport chain to produce ATP.

In the cytosolic reactions of this shuttle shown here, oxaloacetate produced by transamination of aspartate is reduced to malate by electrons from NADH. Malate is transported into the mitochondrial matrix via the malate-α-ketoglutarate carrier. There, malate is oxidized by NAD+ back to oxaloacetate, forming NADH. Mitochondrial oxaloacetate (which also does not readily cross the inner mitochondrial membrane) is transaminated to aspartate, which can be transported back to the cytosol via the glutamate-aspartate carrier. In the cytosol, oxaloacetate is regenerated by transamination of aspartate. Because this shuttle is reversible, electrons from NADH are brought into the mitochondrion when the NADH/NAD+ ratio is higher in the cytosol than in the mitochondrial matrix. The malate-aspartate shuttle yields approximately 3 molecules of ATP per molecule of cytosolic NADH [Voet04].

In mammals, this shuttle is found in liver, heart and kidney. The malate-aspartate shuttle may be present in fungi [PMID 14622413]. In plants, however, a malate/oxaloacetate shuttle has been described [PMID 14671011].

In another route of aspartate degradation in eukaryotes and prokaryotes, aspartate is converted to the corresponding keto acid, oxaloacetate (a TCA cycle I (prokaryotic) intermediate), by the transamination reaction shown here (see pathway L-aspartate degradation I). This reversible reaction also biosynthesizes aspartate (see pathway L-aspartate biosynthesis). In addition, aspartate is a precursor for many other compounds including lysine, threonine, methionine and NAD+ (see aspartate superpathway and pathway L-aspartate biosynthesis). In mammals and most land vertebrates, aspartate can also be degraded by entering the urea cycle at the point of citrulline, and is ultimately converted to fumarate (see pathway urea cycle). In prokaryotes, aspartate can be degraded to fumarate by aspartate ammonia-lyase (see pathway L-glutamate degradation II).
